Pathway: Thermogenesis - Mirounga leonina (Southern elephant seal)
KEGG pathway mlx04714
Organism: Mirounga leonina (Southern elephant seal) (Eukaryotes > Animals > Mammals > Carnivora)
The steps and any description are KEGG's general ones. This genome's genes are matched to them by orthology.
Class: Organismal Systems > Environmental adaptation

Thermogenesis is essential for warm-blooded animals, ensuring normal cellular and physiological function under conditions of environmental challenge. Thermogenesis in brown and beige adipose tissue is mainly controlled by norepinephrine, which is released from sympathetic nervous system in response to cold or dietary stimuli. The mitochondrial uncoupling protein 1 (UCP1) is responsible for the process whereby chemical energy is converted into heat in these adipocytes. Activation of these adipocytes leads to an increase in calorie consumption and is expected to improve overweight conditions, providing a potential strategy for treating obesity and its related metabolic disorders.

[Interactions and regulation (reference wiring, genes placed by orthology)]
- Triiodothyronine indirectly inhibits PRKAA2 group (PRKAA2, PRKAB2, PRKAB1, PRKAG1, PRKAG2, PRKAG3, 118006331 [PRKAA], 118006463 [PRKAA]).
- PRKAA2 group indirectly inhibits L-Noradrenaline.
- L-Noradrenaline activates ADRB3.
- ADRB3 activates 118023087 [GNAS]/118024008 [GNAS]/118024010 [GNAS].
- 118023087 [GNAS]/118024008 [GNAS]/118024010 [GNAS] activates ADCY1 group (ADCY1, ADCY2, ADCY3, ADCY4, ADCY5, ADCY6, ADCY7, ADCY8, ADCY9, ADCY10, 118001457 [ADCY10]).
- ADCY1 group activates 3',5'-Cyclic AMP.
- 3',5'-Cyclic AMP activates PRKACA/PRKACB.
- PRKACA/PRKACB activates PLIN1, LIPE, CREB1 group (CREB1, CREB3L1, CREB3, CREB3L3, CREB3L4, CREB3L2, CREB5), KDM3A/KDM3B and MAP3K5 by phosphorylation.
- MAP3K5 activates MAP2K3 by phosphorylation.
- MAP2K3 activates MAPK13 group (MAPK13, MAPK14, MAPK11, MAPK12) by phosphorylation.
- MAPK13 group activates PPARGC1A and ATF2 by phosphorylation.
- PPARGC1A induces expression of UCP1.
- ATF2 induces expression of PPARGC1A, FGF21, ZNF516 and UCP1.
- ZNF516 binds KDM1A.
- KDM3A/KDM3B binds SMARCA2 group (SMARCA2, SMARCA4, SMARCB1, SMARCC2, SMARCC1, SMARCD1, SMARCD2, SMARCD3, SMARCE1, ACTG1, ACTB, ACTL6A, ACTL6B, ARID1A, DPF1, DPF3, 118001829 [ARID1], 118001952 [ARID1]) and PPARG.
- KDM3A/KDM3B induces expression of UCP1.
- SMARCA2 group binds PPARG.
- CREB1 group induces expression of ZNF516 and UCP1.
- PLIN1 acts indirectly on LIPE.
- Anandamide activates CNR1.
- CNR1 inhibits ADCY1 group.
- 2-Arachidonoylglycerol activates CNR1.
- PRDM16 binds ZNF516 and KDM1A.
- Nicotine indirectly inhibits PRKAA2 group.
- Estradiol-17beta indirectly inhibits PRKAA2 group.
- GCG indirectly inhibits PRKAA2 group.
- 117998460 [BMP8] indirectly inhibits PRKAA2 group.
- Fatty acid activates UCP1.
- FGF21 activates FGFR1.
- FGFR1 activates FRS2.
- FRS2 activates GRB2.
- GRB2 activates SOS1/SOS2.
- SOS1/SOS2 activates HRAS/KRAS/NRAS.
- HRAS/KRAS/NRAS indirectly activates RPS6KA6 group (RPS6KA6, RPS6KA1, RPS6KA3, 118001843 [RPS6KA], 118001950 [RPS6KA]).
- RPS6KA6 group inhibits TSC1/TSC2 by phosphorylation.
- TSC1/TSC2 inhibits RHEB.
- RHEB activates RPTOR, MTOR and MLST8.
- MTOR binds MLST8.
- MTOR activates RPS6KB2/RPS6KB1 by phosphorylation.
- RPS6KB2/RPS6KB1 activates RPS6 group (RPS6, 118015851 [RP-S6e], 118002114 [RP-S6e], 118017309 [RP-S6e], 118018960 [RP-S6e]) by phosphorylation.
- RPS6 group induces expression of UCP1 and FGF21.
- RPTOR binds MTOR.
- KLB binds FGFR1.
- NPR1 activates 3',5'-Cyclic GMP.
- 3',5'-Cyclic GMP activates PRKG1/PRKG2.
- PRKG1/PRKG2 activates PLIN1, LIPE and MAPK13 group by phosphorylation.
- AKT1S1 inhibits RPTOR and MTOR.

[Genes]
- ADRB3 (118009967): beta-3 adrenergic receptor isoform X1 [K04143]
- 118023087: guanine nucleotide-binding protein G(s) subunit alpha [K04632]
- 118024008: guanine nucleotide-binding protein G(s) subunit alpha [K04632]
- 118024010: guanine nucleotide-binding protein G(s) subunit alpha [K04632]
- ADCY1 (118024512): adenylate cyclase type 1 [K08041; EC 4.6.1.1]
- ADCY2 (118006264): adenylate cyclase type 2 [K08042; EC 4.6.1.1]
- ADCY3 (118007652): adenylate cyclase type 3 isoform X1 [K08043; EC 4.6.1.1]
- ADCY4 (118003693): adenylate cyclase type 4 isoform X1 [K08044; EC 4.6.1.1]
- ADCY5 (118007016): adenylate cyclase type 5 [K08045; EC 4.6.1.1]
- ADCY6 (118008901): adenylate cyclase type 6 isoform X1 [K08046; EC 4.6.1.1]
- ADCY7 (118023800): adenylate cyclase type 7 isoform X1 [K08047; EC 4.6.1.1]
- ADCY8 (118015219): adenylate cyclase type 8 [K08048; EC 4.6.1.1]
- ADCY9 (118021775): adenylate cyclase type 9 isoform X1 [K08049; EC 4.6.1.1]
- 118001457: adenylate cyclase type 10-like isoform X1 [K11265; EC 4.6.1.1]
- ADCY10 (118014524): adenylate cyclase type 10 [K11265; EC 4.6.1.1]
- PRKACA (118005070): cAMP-dependent protein kinase catalytic subunit alpha [K04345; EC 2.7.11.11]
- PRKACB (118019227): cAMP-dependent protein kinase catalytic subunit beta isoform X1 [K04345; EC 2.7.11.11]
- CREB1 (118012101): cyclic AMP-responsive element-binding protein 1 isoform X1 [K05870]
- CREB3L1 (118015807): cyclic AMP-responsive element-binding protein 3-like protein 1 [K09048]
- CREB3 (118017967): cyclic AMP-responsive element-binding protein 3 isoform X1 [K09048]
- CREB3L3 (118005189): cyclic AMP-responsive element-binding protein 3-like protein 3 [K09048]
- CREB3L4 (118013832): cyclic AMP-responsive element-binding protein 3-like protein 4 isoform X1 [K09048]
- CREB3L2 (118021134): cyclic AMP-responsive element-binding protein 3-like protein 2 [K09048]
- CREB5 (118021299): cyclic AMP-responsive element-binding protein 5 [K09047]
- PRDM16 (118019654): histone-lysine N-methyltransferase PRDM16 [K22410; EC 2.1.1.367]
- ZNF516 (118004659): zinc finger protein 516 isoform X1 [K22411]
- KDM1A (118019904): lysine-specific histone demethylase 1A isoform X1 [K11450; EC 1.14.99.66]
- UCP1 (118022548): mitochondrial brown fat uncoupling protein 1 [K08769]
- KDM3A (118007892): lysine-specific demethylase 3A [K15601; EC 1.14.11.65]
- KDM3B (118016684): lysine-specific demethylase 3B isoform X1 [K15601; EC 1.14.11.65]
- SMARCA2 (118026333): probable global transcription activator SNF2L2 isoform X1 [K11647; EC 5.6.2.-]
- SMARCA4 (118005743): transcription activator BRG1 isoform X1 [K11647; EC 5.6.2.-]
- SMARCB1 (117999836): SWI/SNF-related matrix-associated actin-dependent regulator of chromatin subfamily B member 1 isoform X1 [K11648]
- SMARCC2 (118008719): SWI/SNF complex subunit SMARCC2 isoform X1 [K11649]
- SMARCC1 (118005357): SWI/SNF complex subunit SMARCC1 [K11649]
- SMARCD1 (118008861): SWI/SNF-related matrix-associated actin-dependent regulator of chromatin subfamily D member 1 isoform X1 [K11650]
- SMARCD2 (118024380): SWI/SNF-related matrix-associated actin-dependent regulator of chromatin subfamily D member 2 [K11650]
- SMARCD3 (118026813): SWI/SNF-related matrix-associated actin-dependent regulator of chromatin subfamily D member 3 isoform X1 [K11650]
- SMARCE1 (118024870): SWI/SNF-related matrix-associated actin-dependent regulator of chromatin subfamily E member 1 [K11651]
- ACTG1 (118024176): actin, cytoplasmic 2 [K05692]
- ACTB (117999316): actin, cytoplasmic 1 [K05692]
- ACTL6A (118006641): actin-like protein 6A isoform X1 [K11340]
- ACTL6B (117999237): actin-like protein 6B [K11652]
- 118001829: AT-rich interactive domain-containing protein 1B isoform X1 [K11653]
- 118001952: AT-rich interactive domain-containing protein 1B-like isoform X1 [K11653]
- ARID1A (118019833): AT-rich interactive domain-containing protein 1A isoform X1 [K11653]
- DPF1 (118022913): zinc finger protein neuro-d4 [K22198]
- DPF3 (118002629): zinc finger protein DPF3 [K22198]
- PPARG (118005676): peroxisome proliferator-activated receptor gamma isoform X1 [K08530]
- MAP3K5 (118000829): mitogen-activated protein kinase kinase kinase 5 [K04426; EC 2.7.11.25]
- MAP2K3 (118000167): dual specificity mitogen-activated protein kinase kinase 3 [K04432; EC 2.7.12.2]
- MAPK13 (118001095): mitogen-activated protein kinase 13 [K04441; EC 2.7.11.24]
- MAPK14 (118001265): mitogen-activated protein kinase 14 isoform X1 [K04441; EC 2.7.11.24]
- MAPK11 (117997742): mitogen-activated protein kinase 11 isoform X1 [K04441; EC 2.7.11.24]
- MAPK12 (117997743): mitogen-activated protein kinase 12 [K04441; EC 2.7.11.24]
- PPARGC1A (118010659): peroxisome proliferator-activated receptor gamma coactivator 1-alpha isoform X1 [K07202]
- ATF2 (118012308): cyclic AMP-dependent transcription factor ATF-2 isoform X1 [K04450]
- SIRT6 (118005296): NAD-dependent protein deacetylase sirtuin-6 isoform X1 [K11416; EC 2.3.1.286]
- FGF21 (117998046): fibroblast growth factor 21 [K22429]
- PLIN1 (118023050): perilipin-1 [K08768]
- LIPE (117998053): hormone-sensitive lipase isoform X1 [K07188; EC 3.1.1.79]
- PNPLA2 (118016211): patatin-like phospholipase domain-containing protein 2 [K16816; EC 3.1.1.3]
- MGLL (118005902): monoglyceride lipase [K01054; EC 3.1.1.23]
- PRKAA2 (118019366): 5'-AMP-activated protein kinase catalytic subunit alpha-2 isoform X1 [K07198; EC 2.7.11.31]
- 118006331: 5'-AMP-activated protein kinase catalytic subunit alpha-1 isoform X1 [K07198; EC 2.7.11.31]
- 118006463: 5'-AMP-activated protein kinase catalytic subunit alpha-1 isoform X1 [K07198; EC 2.7.11.31]
- PRKAB2 (118000245): 5'-AMP-activated protein kinase subunit beta-2 isoform X1 [K07199]
- PRKAB1 (118018532): 5'-AMP-activated protein kinase subunit beta-1 [K07199]
- PRKAG1 (118008887): 5'-AMP-activated protein kinase subunit gamma-1 isoform X1 [K07200]
- PRKAG2 (118026822): 5'-AMP-activated protein kinase subunit gamma-2 isoform X1 [K07200]
- PRKAG3 (118012033): 5'-AMP-activated protein kinase subunit gamma-3 isoform X1 [K07200]
- GCG (118011814): glucagon isoform X1 [K05259]
- 117998460: bone morphogenetic protein 8 [K16622]
- CNR1 (118001282): cannabinoid receptor 1 [K04277]
- NPPA (118020338): natriuretic peptides A [K12334]
- NPPB (118020337): natriuretic peptides B [K12335]
- NPR1 (118013821): atrial natriuretic peptide receptor 1 isoform X1 [K12323; EC 4.6.1.2]
- PRKG1 (118012977): cGMP-dependent protein kinase 1 isoform X1 [K07376; EC 2.7.11.12]
- PRKG2 (118010403): cGMP-dependent protein kinase 2 [K19477; EC 2.7.11.12]
- KLB (118010603): beta-klotho [K22404]
- FGFR1 (118009956): fibroblast growth factor receptor 1 isoform X1 [K04362; EC 2.7.10.1]
- FRS2 (118008582): fibroblast growth factor receptor substrate 2 isoform X1 [K12461]
- GRB2 (118024273): growth factor receptor-bound protein 2 [K04364]
- SOS1 (118007794): son of sevenless homolog 1 [K03099]
- SOS2 (118002069): son of sevenless homolog 2 isoform X1 [K03099]
- HRAS (118016228): GTPase HRas isoform X1 [K02833]
- KRAS (118025572): GTPase KRas isoform X1 [K07827]
- NRAS (118000495): GTPase NRas [K07828]
- 118001843: ribosomal protein S6 kinase alpha-2-like isoform X1 [K04373; EC 2.7.11.1]
- 118001950: ribosomal protein S6 kinase alpha-2 isoform X1 [K04373; EC 2.7.11.1]
- RPS6KA6 (118026062): ribosomal protein S6 kinase alpha-6 [K04373; EC 2.7.11.1]
- RPS6KA1 (118019834): ribosomal protein S6 kinase alpha-1 isoform X1 [K04373; EC 2.7.11.1]
- RPS6KA3 (118007563): ribosomal protein S6 kinase alpha-3 isoform X1 [K04373; EC 2.7.11.1]
- TSC1 (118017558): hamartin isoform X1 [K07206]
- TSC2 (118021717): tuberin isoform X1 [K07207]
- RHEB (118026819): GTP-binding protein Rheb [K07208]
- RPTOR (118024187): regulatory-associated protein of mTOR [K07204]
- MTOR (118020008): serine/threonine-protein kinase mTOR isoform X1 [K07203; EC 2.7.11.1]
- MLST8 (118021723): target of rapamycin complex subunit LST8 isoform X1 [K08266]
- AKT1S1 (117998320): proline-rich AKT1 substrate 1 isoform X1 [K16184]
- RPS6KB2 (118016129): ribosomal protein S6 kinase beta-2 isoform X1 [K04688; EC 2.7.11.1]
- RPS6KB1 (118024673): ribosomal protein S6 kinase beta-1 isoform X1 [K04688; EC 2.7.11.1]
- 118015851: small subunit ribosomal protein S6e [K02991]
- 118002114: small subunit ribosomal protein S6e [K02991]
- 118017309: small subunit ribosomal protein S6e [K02991]
- 118018960: small subunit ribosomal protein S6e [K02991]
- RPS6 (117999029): 40S ribosomal protein S6 [K02991]
- ACSL6 (118016612): long-chain-fatty-acid--CoA ligase 6 isoform X1 [K01897; EC 6.2.1.3]
- ACSL1 (118010070): long-chain-fatty-acid--CoA ligase 1 isoform X1 [K01897; EC 6.2.1.3]
- ACSL5 (118026236): long-chain-fatty-acid--CoA ligase 5 isoform X1 [K01897; EC 6.2.1.3]
- ACSL3 (118012000): long-chain-fatty-acid--CoA ligase 3 isoform X1 [K01897; EC 6.2.1.3]
- ACSL4 (118012021): long-chain-fatty-acid--CoA ligase 4 isoform X1 [K01897; EC 6.2.1.3]
- ND1 (4355870): NADH dehydrogenase subunit 1 [K03878; EC 7.1.1.2]
- ND2 (4355871): NADH dehydrogenase subunit 2 [K03879; EC 7.1.1.2]
- ND3 (4355872): NADH dehydrogenase subunit 3 [K03880; EC 7.1.1.2]
- ND4 (4355873): NADH dehydrogenase subunit 4 [K03881; EC 7.1.1.2]
- ND4L (4355874): NADH dehydrogenase subunit 4L [K03882; EC 7.1.1.2]
- ND5 (4355875): NADH dehydrogenase subunit 5 [K03883; EC 7.1.1.2]
- ND6 (4355876): NADH dehydrogenase subunit 6 [K03884; EC 7.1.1.2]
- NDUFS1 (118012110): NADH-ubiquinone oxidoreductase 75 kDa subunit, mitochondrial [K03934; EC 7.1.1.2]
- NDUFS2 (118014015): NADH dehydrogenase [ubiquinone] iron-sulfur protein 2, mitochondrial isoform X1 [K03935; EC 7.1.1.2]
- NDUFS3 (118015844): NADH dehydrogenase [ubiquinone] iron-sulfur protein 3, mitochondrial [K03936; EC 7.1.1.2]
- 118006687: NADH dehydrogenase (ubiquinone) Fe-S protein 4 [K03937]
- 118006809: NADH dehydrogenase (ubiquinone) Fe-S protein 4 [K03937]
- 118021333: NADH dehydrogenase (ubiquinone) Fe-S protein 4 [K03937]
- 118027278: NADH dehydrogenase (ubiquinone) Fe-S protein 5 [K03938]
- NDUFS5 (118019589): NADH dehydrogenase [ubiquinone] iron-sulfur protein 5 [K03938]
- 117998200: NADH dehydrogenase (ubiquinone) Fe-S protein 5 [K03938]
- 117999059: NADH dehydrogenase (ubiquinone) Fe-S protein 5 [K03938]
- NDUFS6 (118006183): NADH dehydrogenase [ubiquinone] iron-sulfur protein 6, mitochondrial [K03939]
- NDUFS7 (118005112): NADH dehydrogenase [ubiquinone] iron-sulfur protein 7, mitochondrial isoform X1 [K03940; EC 7.1.1.2]
- NDUFS8 (118016147): NADH dehydrogenase [ubiquinone] iron-sulfur protein 8, mitochondrial isoform X1 [K03941; EC 7.1.1.2]
- NDUFV1 (118016140): NADH dehydrogenase [ubiquinone] flavoprotein 1, mitochondrial [K03942; EC 7.1.1.2]
- NDUFV2 (118016431): NADH dehydrogenase [ubiquinone] flavoprotein 2, mitochondrial [K03943; EC 7.1.1.2]
- NDUFV3 (118026972): NADH dehydrogenase [ubiquinone] flavoprotein 3, mitochondrial isoform X1 [K03944]
- 118024594: NADH dehydrogenase (ubiquinone) 1 alpha subcomplex subunit 1 [K03945]
- 118005005: NADH dehydrogenase (ubiquinone) 1 alpha subcomplex subunit 1 [K03945]
- NDUFA1 (118012420): NADH dehydrogenase [ubiquinone] 1 alpha subcomplex subunit 1 [K03945]
- 118006077: NADH dehydrogenase (ubiquinone) 1 alpha subcomplex subunit 1 [K03945]
- 117999192: NADH dehydrogenase (ubiquinone) 1 alpha subcomplex subunit 1 [K03945]
- 118006627: NADH dehydrogenase (ubiquinone) 1 alpha subcomplex subunit 1 [K03945]
- NDUFA2 (118016727): NADH dehydrogenase [ubiquinone] 1 alpha subcomplex subunit 2 [K03946]
- 118008941: NADH dehydrogenase (ubiquinone) 1 alpha subcomplex subunit 3 [K03947]
- 118026286: NADH dehydrogenase (ubiquinone) 1 alpha subcomplex subunit 3 [K03947]
- NDUFA3 (117997916): NADH dehydrogenase [ubiquinone] 1 alpha subcomplex subunit 3 [K03947]
- 118013193: NADH dehydrogenase (ubiquinone) 1 alpha subcomplex subunit 3 [K03947]
- 118000306: NADH dehydrogenase (ubiquinone) 1 alpha subcomplex subunit 4 [K03948]
- COXFA4L2 (118008679): NADH dehydrogenase [ubiquinone] 1 alpha subcomplex subunit 4-like 2 [K03948]
- 118017566: NADH dehydrogenase (ubiquinone) 1 alpha subcomplex subunit 4 [K03948]
- 118011073: NADH dehydrogenase (ubiquinone) 1 alpha subcomplex subunit 4 [K03948]
- 118025972: NADH dehydrogenase (ubiquinone) 1 alpha subcomplex subunit 4 [K03948]
- 118004320: NADH dehydrogenase (ubiquinone) 1 alpha subcomplex subunit 4 [K03948]
- 118019915: NADH dehydrogenase (ubiquinone) 1 alpha subcomplex subunit 4 [K03948]
- 118013652: NADH dehydrogenase (ubiquinone) 1 alpha subcomplex subunit 4 [K03948]
- 118013723: NADH dehydrogenase (ubiquinone) 1 alpha subcomplex subunit 4 [K03948]
- COXFA4 (118020809): cytochrome c oxidase subunit NDUFA4 [K03948]
- 118021900: NADH dehydrogenase (ubiquinone) 1 alpha subcomplex subunit 4 [K03948]
- 118000958: NADH dehydrogenase (ubiquinone) 1 alpha subcomplex subunit 5 [K03949]
- NDUFA5 (118021036): NADH dehydrogenase [ubiquinone] 1 alpha subcomplex subunit 5 isoform X1 [K03949]
- NDUFA6 (117998612): NADH dehydrogenase [ubiquinone] 1 alpha subcomplex subunit 6 [K03950]
- NDUFA7 (118005969): NADH dehydrogenase [ubiquinone] 1 alpha subcomplex subunit 7 [K03951]
- 118009157: NADH dehydrogenase (ubiquinone) 1 alpha subcomplex subunit 8 [K03952]
- 118016476: NADH dehydrogenase (ubiquinone) 1 alpha subcomplex subunit 8 [K03952]
- NDUFA8 (118017734): NADH dehydrogenase [ubiquinone] 1 alpha subcomplex subunit 8 isoform X1 [K03952]
- NDUFA9 (118025758): NADH dehydrogenase [ubiquinone] 1 alpha subcomplex subunit 9, mitochondrial [K03953]
- NDUFA10 (118011878): NADH dehydrogenase [ubiquinone] 1 alpha subcomplex subunit 10, mitochondrial isoform X1 [K03954]
- NDUFAB1 (117999128): acyl carrier protein, mitochondrial [K03955]
- NDUFA11 (118005738): NADH dehydrogenase [ubiquinone] 1 alpha subcomplex subunit 11 [K03956]
- 117997521: NADH dehydrogenase (ubiquinone) 1 alpha subcomplex subunit 12 [K11352]
- NDUFA12 (117998878): NADH dehydrogenase [ubiquinone] 1 alpha subcomplex subunit 12 [K11352]
- NDUFA13 (118005260): NADH dehydrogenase [ubiquinone] 1 alpha subcomplex subunit 13 [K11353]
- 118009264: NADH dehydrogenase (ubiquinone) 1 beta subcomplex subunit 1 [K03957]
- NDUFB1 (118002675): NADH dehydrogenase [ubiquinone] 1 beta subcomplex subunit 1 [K03957]
- 118025455: NADH dehydrogenase (ubiquinone) 1 beta subcomplex subunit 1 [K03957]
- NDUFB2 (118021161): NADH dehydrogenase [ubiquinone] 1 beta subcomplex subunit 2, mitochondrial [K03958]
- NDUFB3 (118012157): NADH dehydrogenase [ubiquinone] 1 beta subcomplex subunit 3 [K03959]
- NDUFB4 (118007053): NADH dehydrogenase [ubiquinone] 1 beta subcomplex subunit 4 [K03960]
- NDUFB5 (118006688): NADH dehydrogenase [ubiquinone] 1 beta subcomplex subunit 5, mitochondrial [K03961]
- NDUFB6 (118018036): NADH dehydrogenase [ubiquinone] 1 beta subcomplex subunit 6 isoform X1 [K03962]
- NDUFB7 (118005924): NADH dehydrogenase [ubiquinone] 1 beta subcomplex subunit 7 [K03963]
- NDUFB8 (118025000): NADH dehydrogenase [ubiquinone] 1 beta subcomplex subunit 8, mitochondrial isoform X1 [K03964]
- NDUFB9 (118015199): NADH dehydrogenase [ubiquinone] 1 beta subcomplex subunit 9 [K03965]
- 118026254: NADH dehydrogenase (ubiquinone) 1 beta subcomplex subunit 9 [K03965]
- NDUFB10 (118021712): NADH dehydrogenase [ubiquinone] 1 beta subcomplex subunit 10 [K03966]
- NDUFB11 (118009645): NADH dehydrogenase [ubiquinone] 1 beta subcomplex subunit 11, mitochondrial [K11351]
- NDUFC1 (118022312): NADH dehydrogenase [ubiquinone] 1 subunit C1, mitochondrial [K03967]
- 118023788: NADH dehydrogenase (ubiquinone) 1 subunit C1 [K03967]
- 118008977: NADH dehydrogenase (ubiquinone) 1 subunit C1 [K03967]
- NDUFC2 (118004305): NADH dehydrogenase [ubiquinone] 1 subunit C2 [K03968]
- NDUFAF1 (118003268): complex I intermediate-associated protein 30, mitochondrial [K18159]
- NDUFAF2 (118016819): NADH dehydrogenase [ubiquinone] 1 alpha subcomplex assembly factor 2 [K18160]
- NDUFAF3 (118005945): NADH dehydrogenase [ubiquinone] 1 alpha subcomplex assembly factor 3 isoform X1 [K09008]
- NDUFAF4 (118001446): NADH dehydrogenase [ubiquinone] 1 alpha subcomplex assembly factor 4 [K18161]
- 118011527: LOW QUALITY PROTEIN: NADH dehydrogenase [ubiquinone] 1 alpha subcomplex assembly factor 4-like [K18161]
- NDUFAF5 (118011227): arginine-hydroxylase NDUFAF5, mitochondrial isoform X1 [K18162; EC 2.1.1.-]
- NDUFAF6 (118015035): NADH dehydrogenase (ubiquinone) complex I, assembly factor 6 isoform X1 [K18163]
- NDUFAF7 (118007771): protein arginine methyltransferase NDUFAF7, mitochondrial [K18164]
- NDUFAF8 (118024179): NADH dehydrogenase [ubiquinone] 1 alpha subcomplex assembly factor 8 [K24726]
- SDHA (118006277): succinate dehydrogenase [ubiquinone] flavoprotein subunit, mitochondrial isoform X1 [K00234; EC 1.3.5.1]
- SDHB (118019953): succinate dehydrogenase [ubiquinone] iron-sulfur subunit, mitochondrial [K00235; EC 1.3.5.1]
- 118001049: succinate dehydrogenase (ubiquinone) cytochrome b560 subunit [K00236]
- SDHC (118014021): succinate dehydrogenase cytochrome b560 subunit, mitochondrial [K00236]
- SDHD (118013236): succinate dehydrogenase [ubiquinone] cytochrome b small subunit, mitochondrial isoform X1 [K00237]
- 118022759: ubiquinol-cytochrome c reductase iron-sulfur subunit [K00411; EC 7.1.1.8]
- CYTB (4355869): cytochrome b [K00412]
- 118015299: ubiquinol-cytochrome c reductase cytochrome c1 subunit [K00413]
- 118005048: cytochrome b-c1 complex subunit 1, mitochondrial isoform X1 [K00414]
- 117999153: cytochrome b-c1 complex subunit 2, mitochondrial [K00415]
- 118019464: ubiquinol-cytochrome c reductase subunit 6 [K00416]
- 118015043: ubiquinol-cytochrome c reductase subunit 7 [K00417]
- 118008962: ubiquinol-cytochrome c reductase subunit 7 [K00417]
- 118009132: ubiquinol-cytochrome c reductase subunit 7 [K00417]
- 118014721: ubiquinol-cytochrome c reductase subunit 7 [K00417]
- 118016628: ubiquinol-cytochrome c reductase subunit 8 [K00418]
- 118018636: ubiquinol-cytochrome c reductase subunit 9 [K00419]
- 118006000: ubiquinol-cytochrome c reductase subunit 10 [K00420]
- COX1 (4355866): cytochrome c oxidase subunit I [K02256; EC 7.1.1.9]
- COX2 (4355867): cytochrome c oxidase subunit II [K02261]
- COX3 (4355868): cytochrome c oxidase subunit III [K02262]
- 118023493: cytochrome c oxidase subunit 4 [K02263]
- 118001502: cytochrome c oxidase subunit 4 [K02263]
- 118011354: cytochrome c oxidase subunit 4 [K02263]
- 118003100: cytochrome c oxidase subunit 5a [K02264]
- 118008215: cytochrome c oxidase subunit 5b [K02265]
- 118009813: cytochrome c oxidase subunit 5b [K02265]
- 118002938: cytochrome c oxidase subunit 6a [K02266]
- 118018546: cytochrome c oxidase subunit 6a [K02266]
- 117999554: cytochrome c oxidase subunit 6a [K02266]
- 118022877: cytochrome c oxidase subunit 6b [K02267]
- 118001264: cytochrome c oxidase subunit 6b [K02267]
- 118003073: cytochrome c oxidase subunit 6b [K02267]
- 117997912: cytochrome c oxidase subunit 6b [K02267]
- 118012351: cytochrome c oxidase subunit 6b [K02267]
- 118025026: cytochrome c oxidase subunit 6c [K02268]
- 118005417: cytochrome c oxidase subunit 6c [K02268]
- COX7A2L (118007814): cytochrome c oxidase subunit 7a [K02270]
- 118022879: cytochrome c oxidase subunit 7a [K02270]
- 118008635: cytochrome c oxidase subunit 7a [K02270]
- 118001468: cytochrome c oxidase subunit 7a [K02270]
- 118015405: cytochrome c oxidase subunit 7b [K02271]
- 118010248: cytochrome c oxidase subunit 7b [K02271]
- 118026049: cytochrome c oxidase subunit 7b [K02271]
- 118016969: cytochrome c oxidase subunit 7c [K02272]
- 118013136: cytochrome c oxidase subunit 7c [K02272]
- 118014377: cytochrome c oxidase subunit 7c [K02272]
- 118009891: cytochrome c oxidase subunit 7c [K02272]
- 117998533: cytochrome c oxidase subunit 7c [K02272]
- 118015981: cytochrome c oxidase subunit 8 [K02273]
- 118023545: cytochrome c oxidase subunit 8 [K02273]
- 118010255: cytochrome c oxidase subunit 8 [K02273]
- 118025936: cytochrome c oxidase subunit 8 [K02273]
- 117998506: cytochrome c oxidase subunit 8 [K02273]
- 118000091: heme o synthase [K02257; EC 2.5.1.141]
- 118024734: cytochrome c oxidase assembly protein subunit 11 [K02258]
- 118008863: cytochrome c oxidase assembly protein COX14 [K18181]
- COX15 (118024866): heme a synthase [K02259; EC 1.17.99.9]
- 118017768: cytochrome c oxidase assembly protein COX16 homolog, mitochondrial-like [K18182]
- 118018528: cytochrome c oxidase assembly protein COX16 homolog, mitochondrial-like [K18182]
- 118007067: cytochrome c oxidase assembly protein subunit 17 [K02260]
- 118010463: cytochrome c oxidase assembly protein COX18, mitochondrial isoform X1 [K17797]
- 117999271: cytochrome c oxidase assembly protein COX19 isoform X1 [K18183]
- 118024540: cytochrome c oxidase assembly factor 1 homolog [K18173]
- 118024935: cytochrome c oxidase assembly factor 3 homolog, mitochondrial [K18175]
- 118008228: cytochrome c oxidase assembly factor 5 [K18178]
- 118012917: cytochrome c oxidase assembly factor 6 homolog [K18179]
- 118019403: cytochrome c oxidase assembly factor 7 [K18180]
- ATP5F1A (118004416): ATP synthase subunit alpha, mitochondrial [K02132]
- 118012585: F-type H+-transporting ATPase subunit alpha [K02132]
- ATP5F1B (118008699): ATP synthase subunit beta, mitochondrial [K02133; EC 7.1.2.2]
- 118014290: F-type H+-transporting ATPase subunit gamma [K02136]
- ATP5F1C (118021601): ATP synthase subunit gamma, mitochondrial isoform X1 [K02136]
- ATP5F1D (118005812): ATP synthase subunit delta, mitochondrial [K02134]
- ATP5F1E (118024015): ATP synthase subunit epsilon, mitochondrial [K02135]
- 118013637: F-type H+-transporting ATPase subunit epsilon [K02135]
- 118013662: F-type H+-transporting ATPase subunit epsilon [K02135]
- 118001601: F-type H+-transporting ATPase subunit O [K02137]
- 118004098: F-type H+-transporting ATPase subunit O [K02137]
- ATP5PO (118018842): ATP synthase subunit O, mitochondrial [K02137]
- ATP6 (4355864): ATP synthase F0 subunit 6 [K02126]
- ATP5PB (118019006): ATP synthase F(0) complex subunit B1, mitochondrial [K02127]
- 118000847: F-type H+-transporting ATPase subunit c [K02128]
- 118023337: F-type H+-transporting ATPase subunit c [K02128]
- ATP5MC2 (118008780): ATP synthase F(0) complex subunit C2, mitochondrial isoform X1 [K02128]
- 118016240: F-type H+-transporting ATPase subunit c [K02128]
- ATP5MC1 (118024792): ATP synthase F(0) complex subunit C1, mitochondrial [K02128]
- 118026484: F-type H+-transporting ATPase subunit c [K02128]
- 118012240: F-type H+-transporting ATPase subunit c [K02128]
- ATP5MC3 (118012306): ATP synthase F(0) complex subunit C3, mitochondrial [K02128]
- 118021108: F-type H+-transporting ATPase subunit c [K02128]
- ATP5PD (118024289): ATP synthase subunit d, mitochondrial [K02138]
- 118010299: F-type H+-transporting ATPase subunit d [K02138]
- 118017147: F-type H+-transporting ATPase subunit d [K02138]
- 118026298: F-type H+-transporting ATPase subunit d [K02138]
- 117999517: F-type H+-transporting ATPase subunit d [K02138]
- 118014376: F-type H+-transporting ATPase subunit d [K02138]
- 118000233: F-type H+-transporting ATPase subunit f [K02130]
- 118023364: F-type H+-transporting ATPase subunit f [K02130]
- 118017115: F-type H+-transporting ATPase subunit f [K02130]
- 118017333: F-type H+-transporting ATPase subunit f [K02130]
- 118026011: F-type H+-transporting ATPase subunit f [K02130]
- ATP5MF (117999372): ATP synthase subunit f, mitochondrial [K02130]
- 118000514: F-type H+-transporting ATPase subunit 6 [K02131]
- 118018060: F-type H+-transporting ATPase subunit 6 [K02131]
- ATP5PF (118018787): ATP synthase-coupling factor 6, mitochondrial [K02131]
- 118019306: F-type H+-transporting ATPase subunit 6 [K02131]
- 118019784: F-type H+-transporting ATPase subunit 6 [K02131]
- 118020828: F-type H+-transporting ATPase subunit 6 [K02131]
- 118020909: F-type H+-transporting ATPase subunit 6 [K02131]
- 118014566: F-type H+-transporting ATPase subunit 6 [K02131]
- 118021844: F-type H+-transporting ATPase subunit 6 [K02131]
- ATP8 (4355865): ATP synthase F0 subunit 8 [K02125]
- 118023870: F-type H+-transporting ATPase subunit g [K02140]
- 118025593: F-type H+-transporting ATPase subunit g [K02140]
- 118011469: F-type H+-transporting ATPase subunit g [K02140]
- ATP5MG (118013288): ATP synthase subunit g, mitochondrial [K02140]
- CPT2 (118019395): carnitine O-palmitoyltransferase 2, mitochondrial isoform X1 [K08766; EC 2.3.1.21]
- SLC25A29 (118002173): mitochondrial basic amino acids transporter [K15109]
- SLC25A20 (118005697): mitochondrial carnitine/acylcarnitine carrier protein [K15109]
- CPT1A (118016158): carnitine O-palmitoyltransferase 1, liver isoform [K08765; EC 2.3.1.21]
- CPT1B (117997727): carnitine O-palmitoyltransferase 1, muscle isoform [K19523; EC 2.3.1.21]
- CPT1C (117998266): carnitine O-palmitoyltransferase 1, brain isoform [K19524; EC 2.3.1.21]

[Compounds on the reference map, across all species]
ATP; NADH; ADP; CoA; Acetyl-CoA; Acyl-CoA; H+; Glycerol; Fatty acid; Diacylglycerol; L-Carnitine; Triacylglycerol; L-Noradrenaline; 3',5'-Cyclic AMP; Nicotine; 3',5'-Cyclic GMP; Estradiol-17beta; FADH2; 1-Acylglycerol; O-Acylcarnitine; Triiodothyronine; Anandamide; 2-Arachidonoylglycerol

[Related pathways]
- Citrate cycle (TCA cycle); Oxidative phosphorylation; MAPK signaling pathway; cGMP-PKG signaling pathway; cAMP signaling pathway; mTOR signaling pathway; Regulation of lipolysis in adipocytes
